A KEGG organism pathway
Organism: Numida meleagris (helmeted guineafowl) (Eukaryotes > Animals > Birds > Galliformes)
Projected from a reference pathway through KEGG orthologs, so not all of it need apply to this organism.

Interactions and regulation (reference wiring, genes placed by orthology):
  Key: -> activation, -| inhibition, => induced expression, =| repressed expression, --- binding, -+- dissociation, ..> indirect effect, -/- lost interaction, ... state change.
  GSK3B -| CCND1/CCND2/CCND3 (phosphorylation)
  the complex of RBL1 + E2F5/E2F4 + TFDP1/TFDP2 =| MYC
  MYC -| ZBTB17
  ZBTB17 => 110389663 [CDKN2B]
  110389663 [CDKN2B] -| the complex of CDK6 + CCND1/CCND2/CCND3
  the complex of CDK6 + CCND1/CCND2/CCND3 -| RBL1/RBL2; RB1 (phosphorylation)
  RBL1/RBL2 -+- the complex of TFDP1/TFDP2 + E2F5/E2F4
  RB1 -+- the complex of TFDP1/TFDP2 + E2F1/E2F2/E2F3
  the complex of 110387828 [SMAD4]/110391990 [SMAD4] + SMAD2/SMAD3 => 110389663 [CDKN2B]
  the complex of 110387828 [SMAD4]/110391990 [SMAD4] + SMAD2/SMAD3 =| MYC
  TGFB2/TGFB3 -> SMAD2/SMAD3 (indirect effect)
  CDKN2C -| the complex of CDK6 + CCND1/CCND2/CCND3
  ABL1 --- RB1
  HDAC1/HDAC2 --- RB1

Genes:
  CCND1 (110400907): G1/S-specific cyclin-D1 isoform X1 [K04503]
  CCND2 (110390646): G1/S-specific cyclin-D2 [K10151]
  CCND3 (110388224): G1/S-specific cyclin-D3 isoform X1 [K10152]
  CDK6 (110393133): cyclin-dependent kinase 6 [K02091; EC 2.7.11.22]
  RB1 (110387715): retinoblastoma-associated protein [K06618]
  RBL1 (110408343): retinoblastoma-like protein 1 isoform X1 [K04681]
  RBL2 (110404552): retinoblastoma-like protein 2 isoform X1 [K16332]
  ABL1 (110406778): tyrosine-protein kinase ABL1 isoform X1 [K06619; EC 2.7.10.2]
  HDAC1 (110387346): histone deacetylase 1 [K06067; EC 3.5.1.98]
  HDAC2 (110396169): histone deacetylase 2 [K06067; EC 3.5.1.98]
  E2F1 (110408351): transcription factor E2F1 [K17454]
  E2F2 (110387486): transcription factor E2F2 [K09389]
  E2F3 (110394214): transcription factor E2F3 isoform X1 [K06620]
  E2F5 (110393620): transcription factor E2F5 [K04682]
  E2F4 (110404112): transcription factor E2F4 [K04682]
  TFDP1 (110407226): transcription factor Dp-1 isoform X1 [K04683]
  TFDP2 (110397595): transcription factor Dp-2 isoform X1 [K09392]
  GSK3B (110399222): glycogen synthase kinase-3 beta [K03083; EC 2.7.11.26]
  TGFB2 (110395798): transforming growth factor beta-2 [K13376]
  TGFB3 (110401408): transforming growth factor beta-3 [K13377]
  SMAD2 (110389836): mothers against decapentaplegic homolog 2 isoform X1 [K04500]
  SMAD3 (110403531): mothers against decapentaplegic homolog 3 isoform X1 [K23605]
  110387828: mothers against decapentaplegic homolog 4-like [K04501]
  110391990: mothers against decapentaplegic homolog 4-like [K04501]
  MYC (110394505): myc proto-oncogene protein [K04377]
  ZBTB17 (110408620): zinc finger and BTB domain-containing protein 17 isoform X1 [K10500]
  110389663: cyclin-dependent kinase 4 inhibitor B-like [K04685]
  CDKN2C (110402276): cyclin-dependent kinase 4 inhibitor [K06622]

Name of this pathway: Cell cycle - Numida meleagris (helmeted guineafowl)
KEGG pathway nmel04110
Class: Cellular Processes > Cell growth and death
